Exchange and demand reactions in Thermodesulfatator atlanticus DSM 21156
Subsystem of EMBL GEMs Thermodesulfatator atlanticus DSM 21156, a genome-scale metabolic model of Thermodesulfatator atlanticus DSM 21156. It holds 101 reactions.

Boundary reactions, extracellular space, both ways: H2O; H+; 2-Phosphoglycolate; L-Leucine; 3'-AMP; 3'-cmp; 3'-GMP; L-alanine-D-glutamate-meso-2,6-diaminoheptanedioate; 3'-UMP; Chloride; L-Arabinose; 4-Aminobutanoate; Acetaldehyde; Acetate; Phosphate; Ammonium; D-Alanyl-D-alanine; L-Arginine; Cys-Gly; D Arabinose; Fe3+; Ornithine; L-Aspartate; L-Phenylalanine; Potassium; Methanol; Butyrate (n-C4:0); Benzoate; Calcium; Cellulose (n=6 repeating units); Citrate; Magnesium; Mn2+; Co2+; Zinc; Succinate; CO2; Cu2+; Cyanate; O2; L-Glutamate; Decanoate (n-C10:0); Dodecanoate (n-C12:0); Deoxyribose; Hexadecanoate (n-C16:0); Hexadecenoate (n-C16:1); Octadecanoate (n-C18:0); Octadecenoate (n-C18:1); Tetradecanoate (n-C14:0); Ethanol; H2; Fe2+; D-Fructose; Fumarate; Sn-Glycero-3-phosphoethanolamine; D-Galactose; Reduced glutathione; D-Glucuronate; D-Glyceraldehyde; Glycerol; 4-Amino-4-deoxy-L-arabinose modified core oligosaccharide lipid A (G. metallireducens, variant 1); 4-Amino-4-deoxy-L-arabinose modified core oligosaccharide lipid A (G. metallireducens, variant 2); Hydrogen sulfide; Protoheme; 4-Hydroxyphenylacetate; Hypoxanthine; Indole 3 acetaldehyde; L-Isoleucine; Myo-Inositol; KDO(2)-lipid IV(A); KDO(2)-lipid (A); L-Methionine; Molybdate; Undecaprenyl-diphospho-N-acetylmuramoyl-(N-acetylglucosamine)-L-ala-D-glu-meso-2,6-diaminopimeloyl-D-ala-D-ala; Undecaprenyl diphosphate; Nitrogen; Nitrite; Nitrate; Nitric oxide; Undecaprenyl diphosphate galactose-rhamnose-mannose-abequose-acetyl; Octanoate (n-C8:0); Phenylacetic acid; (R)-Pantothenate; Propionate (n-C3:0); Putrescine; Pyruvate; Sulfate; L-Valine; Ribitol; Sulfite; Sulfur; Thiamin; Thymine; Toluene; Thiosulfate; Tetradecenoate (n-C14:1); Undecaprenyl phosphate.

Boundary reactions, cytosol, leaves the system: 4-Hydroxy-benzyl alcohol; 5'-deoxyribose; Bis-molybdopterin guanine dinucleotide; Siroheme.